A KEGG organism pathway
Organism: Prionailurus bengalensis (leopard cat) (Eukaryotes > Animals > Mammals > Carnivora)
Genes are placed on KEGG's reference pathway by orthology. The organism may not use every step.

## Reaction sequence 1
Step 1: alpha-D-Glucose => alpha-D-Glucose 6-phosphate. ATP + alpha-D-Glucose <=> ADP + alpha-D-Glucose 6-phosphate (R01786, EC 2.7.1.1, 2.7.1.2). Catalysed by hexokinase: HK3 (122491733), HK1 (122492835), HKDC1 (122492836), HK2 (122497068); glucokinase: GCK (122487627). Alternatively: alpha-D-Glucose + ADP <=> alpha-D-Glucose 6-phosphate + AMP (R09085, EC 2.7.1.147). Catalysed by ADP-dependent glucokinase: ADPGK (122468460).
Step 2: alpha-D-Glucose 6-phosphate <=> D-Fructose 6-phosphate (R13199, EC 5.3.1.9). Catalysed by glucose-6-phosphate isomerase: GPI (122494122).
Step 3: D-Fructose 6-phosphate => D-Fructose 1,6-bisphosphate. ATP + D-Fructose 6-phosphate <=> ADP + D-Fructose 1,6-bisphosphate (R00756, EC 2.7.1.11). Catalysed by 6-phosphofructokinase 1: PFKP (122472248), PFKM (122473338), PFKL (122491108).
Step 4: D-Fructose 1,6-bisphosphate <=> Glycerone phosphate + D-Glyceraldehyde 3-phosphate (R01068, EC 4.1.2.13). Catalysed by fructose-bisphosphate aldolase, class I: ALDOA (122471490), ALDOB (122475260), ALDOC (122485165).
Step 5: Glycerone phosphate <=> D-Glyceraldehyde 3-phosphate. D-Glyceraldehyde 3-phosphate <=> Glycerone phosphate (R01015, EC 5.3.1.1). Catalysed by triosephosphate isomerase (TIM): TPI1 (122472383).
Step 6: D-Glyceraldehyde 3-phosphate <=> 3-Phospho-D-glyceroyl phosphate. D-Glyceraldehyde 3-phosphate + Orthophosphate + NAD+ <=> 3-Phospho-D-glyceroyl phosphate + NADH + H+ (R01061, EC 1.2.1.12). Catalysed by glyceraldehyde 3-phosphate dehydrogenase (phosphorylating): 122467967, GAPDH (122472510), 122475660, 122479554, 122492609, 122493254, 122496005; glyceraldehyde-3-phosphate dehydrogenase (phosphorylating), spermatogenic: GAPDHS (122495014).
Step 7: 3-Phospho-D-glyceroyl phosphate <=> 3-Phospho-D-glycerate. ATP + 3-Phospho-D-glycerate <=> ADP + 3-Phospho-D-glyceroyl phosphate (R01512, EC 2.7.2.3). Catalysed by phosphoglycerate kinase: PGK1 (122477523), PGK2 (122490620).
Step 8: 3-Phospho-D-glycerate <=> 2-Phospho-D-glycerate. 2-Phospho-D-glycerate <=> 3-Phospho-D-glycerate (R01518, EC 5.4.2.11). Catalysed by 2,3-bisphosphoglycerate-dependent phosphoglycerate mutase: 122470605, 122476955, PGAM2 (122487622), 122488125, PGAM1 (122493085); bisphosphoglycerate/phosphoglycerate mutase: BPGM (122488305).
Step 9: 2-Phospho-D-glycerate <=> Phosphoenolpyruvate. 2-Phospho-D-glycerate <=> Phosphoenolpyruvate + H2O (R00658, EC 4.2.1.11). Catalysed by enolase 1/2/3: ENO2 (122472388), ENO1 (122479901), ENO3 (122484811); enolase 4: ENO4 (122493291).
Step 10: Phosphoenolpyruvate => Pyruvate. ATP + Pyruvate <=> ADP + Phosphoenolpyruvate (R00200, EC 2.7.1.40). Catalysed by pyruvate kinase isozymes R/L: PKLR (122476589).

## Reaction sequence 2
Step 1: Oxaloacetate => Phosphoenolpyruvate. GTP + Oxaloacetate <=> GDP + Phosphoenolpyruvate + CO2 (R00431, EC 4.1.1.32). Catalysed by phosphoenolpyruvate carboxykinase (GTP): PCK1 (122467231), PCK2 (122468920). Alternatively: ITP + Oxaloacetate <=> IDP + Phosphoenolpyruvate + CO2 (R00726, EC 4.1.1.32). Catalysed by phosphoenolpyruvate carboxykinase (GTP): PCK1, PCK2.
Step 2: Phosphoenolpyruvate <=> 2-Phospho-D-glycerate. Reaction R00658 (ENO2, ENO1, ENO3, ENO4), as in step 9 of reaction sequence 1.
Step 3: 2-Phospho-D-glycerate <=> 3-Phospho-D-glycerate. Reaction R01518 (122470605, 122476955, PGAM2, 122488125, PGAM1, BPGM), as in step 8 of reaction sequence 1.
Step 4: 3-Phospho-D-glycerate <=> 3-Phospho-D-glyceroyl phosphate. Reaction R01512 (PGK1, PGK2), as in step 7 of reaction sequence 1.
Step 5: 3-Phospho-D-glyceroyl phosphate <=> D-Glyceraldehyde 3-phosphate. Reaction R01061 (122467967, GAPDH, 122475660, 122479554, 122492609, 122493254, 122496005, GAPDHS), as in step 6 of reaction sequence 1.
Step 6: D-Glyceraldehyde 3-phosphate <=> Glycerone phosphate. Reaction R01015 (TPI1), as in step 5 of reaction sequence 1.
Step 7: Glycerone phosphate + D-Glyceraldehyde 3-phosphate <=> D-Fructose 1,6-bisphosphate. Reaction R01068 (ALDOA, ALDOB, ALDOC), as in step 4 of reaction sequence 1.
Step 8: D-Fructose 1,6-bisphosphate => D-Fructose 6-phosphate. D-Fructose 1,6-bisphosphate + H2O <=> D-Fructose 6-phosphate + Orthophosphate (R00762, EC 3.1.3.11). Catalysed by fructose-1,6-bisphosphatase I: FBP2 (122474359), FBP1 (122475277).

## Reaction sequence 3
Step 1: Pyruvate + Thiamin diphosphate => 2-(alpha-Hydroxyethyl)thiamine diphosphate. Pyruvate + Thiamin diphosphate <=> 2-(alpha-Hydroxyethyl)thiamine diphosphate + CO2 (R00014, EC 1.2.4.1). Catalysed by pyruvate dehydrogenase E1 component subunit alpha: PDHA1 (122477645), PDHA2 (122478409); pyruvate dehydrogenase E1 component subunit beta: PDHB (122487371).
Step 2: 2-(alpha-Hydroxyethyl)thiamine diphosphate + Enzyme N6-(lipoyl)lysine <=> [Dihydrolipoyllysine-residue acetyltransferase] S-acetyldihydrolipoyllysine + Thiamin diphosphate (R03270, EC 1.2.4.1). Catalysed by pyruvate dehydrogenase E1 component subunit alpha: PDHA1, PDHA2; pyruvate dehydrogenase E1 component subunit beta: PDHB.
Step 3: [Dihydrolipoyllysine-residue acetyltransferase] S-acetyldihydrolipoyllysine <=> Acetyl-CoA + Enzyme N6-(dihydrolipoyl)lysine. Acetyl-CoA + Enzyme N6-(dihydrolipoyl)lysine <=> CoA + [Dihydrolipoyllysine-residue acetyltransferase] S-acetyldihydrolipoyllysine (R02569, EC 2.3.1.12). Catalysed by pyruvate dehydrogenase E2 component (dihydrolipoyllysine-residue acetyltransferase): DLAT (122482952).
- Alternative to steps 1-3: Pyruvate => Acetyl-CoA. Pyruvate + CoA + NAD+ <=> Acetyl-CoA + CO2 + NADH + H+ (R00209, EC 1.2.1.104). Catalysed by pyruvate dehydrogenase E1 component subunit alpha: PDHA1, PDHA2; pyruvate dehydrogenase E1 component subunit beta: PDHB; dihydrolipoyl dehydrogenase: DLD (122487738); pyruvate dehydrogenase E2 component (dihydrolipoyllysine-residue acetyltransferase): DLAT.
Step 4: Enzyme N6-(dihydrolipoyl)lysine <=> Enzyme N6-(lipoyl)lysine. Enzyme N6-(dihydrolipoyl)lysine + NAD+ <=> Enzyme N6-(lipoyl)lysine + NADH + H+ (R07618, EC 1.8.1.4). Catalysed by dihydrolipoyl dehydrogenase: DLD.

## Further reactions
- alpha-D-Glucose <=> beta-D-Glucose (R01602, EC 5.1.3.3). Catalysed by aldose 1-epimerase: GALM (122497244).
- beta-D-Glucose => beta-D-Glucose 6-phosphate. ATP + beta-D-Glucose <=> ADP + beta-D-Glucose 6-phosphate (R01600, EC 2.7.1.1, 2.7.1.2). Catalysed by hexokinase: HK3, HK1, HKDC1, HK2; glucokinase: GCK.
- beta-D-Glucose <=> beta-D-Glucose 6-phosphate. beta-D-Glucose + ADP <=> beta-D-Glucose 6-phosphate + AMP (R09086, EC 2.7.1.147). Catalysed by ADP-dependent glucokinase: ADPGK.
- alpha-D-Glucose 6-phosphate => alpha-D-Glucose. alpha-D-Glucose 6-phosphate + H2O <=> alpha-D-Glucose + Orthophosphate (R01788, EC 3.1.3.9). Catalysed by glucose-6-phosphatase: G6PC2 (122479694), G6PC1 (122485629), G6PC3 (122485669).
- alpha-D-Glucose 6-phosphate <=> beta-D-Glucose 6-phosphate (R02739, EC 5.3.1.9). Catalysed by glucose-6-phosphate isomerase: GPI.
- alpha-D-Glucose 6-phosphate <=> beta-D-Fructose 6-phosphate (R02740, EC 5.3.1.9). Catalysed by glucose-6-phosphate isomerase: GPI.
- 3-Phospho-D-glyceroyl phosphate <=> 2,3-Bisphospho-D-glycerate (R01662, EC 5.4.2.4). Catalysed by bisphosphoglycerate/phosphoglycerate mutase: BPGM.
- 2,3-Bisphospho-D-glycerate <=> 3-Phospho-D-glycerate. 2,3-Bisphospho-D-glycerate + Protein histidine <=> 3-Phospho-D-glycerate + Protein N(tau)-phospho-L-histidine (R01516, EC 5.4.2.11). Catalysed by bisphosphoglycerate/phosphoglycerate mutase: BPGM.
- 2,3-Bisphospho-D-glycerate => 2-Phospho-D-glycerate. 2,3-Bisphospho-D-glycerate + H2O <=> 2-Phospho-D-glycerate + Orthophosphate (R09532, EC 3.1.3.80). Catalysed by multiple inositol-polyphosphate phosphatase / 2,3-bisphosphoglycerate 3-phosphatase: MINPP1 (122492666).
- Acetate => Acetyl-CoA. ATP + Acetate + CoA <=> AMP + Diphosphate + Acetyl-CoA (R00235, EC 6.2.1.1). Catalysed by acetyl-CoA synthetase: ACSS1 (122496651), ACSS2 (122497535).
- Acetaldehyde <=> Acetate. Acetaldehyde + NAD+ + H2O <=> Acetate + NADH + H+ (R00710, EC 1.2.1.3). Catalysed by aldehyde dehydrogenase (NAD+): ALDH2 (122470228), ALDH1B1 (122474487), ALDH3A2 (122485018), ALDH16A1 (122494819); aldehyde dehydrogenase family 9 member A1: ALDH9A1 (122476213); aldehyde dehydrogenase family 7 member A1: ALDH7A1 (122486911).
- Acetaldehyde <=> Acetate. Acetaldehyde + NADP+ + H2O <=> Acetate + NADPH + H+ (R00711, EC 1.2.1.5). Catalysed by aldehyde dehydrogenase (NAD(P)+): 122484071, ALDH3B1 (122484075), ALDH3A1 (122485015).
- (S)-Lactate <=> Pyruvate. (S)-Lactate + NAD+ <=> Pyruvate + NADH + H+ (R00703, EC 1.1.1.27). Catalysed by L-lactate dehydrogenase: 122470756, LDHB (122473790), LDHA (122484421), 122484422, LDHAL6B (122490397).
- Ethanol <=> Acetaldehyde. Ethanol + NADP+ <=> Acetaldehyde + NADPH + H+ (R00746, EC 1.1.1.2). Catalysed by alcohol dehydrogenase (NADP+): AKR1A1 (122480429).
- Ethanol <=> Acetaldehyde. Ethanol + NAD+ <=> Acetaldehyde + NADH + H+ (R00754, EC 1.1.1.1). Catalysed by S-(hydroxymethyl)glutathione dehydrogenase / alcohol dehydrogenase: 122478282; alcohol dehydrogenase 1/7: 122478263; alcohol dehydrogenase 4: ADH4 (122478275).
- D-Glucose 1-phosphate <=> alpha-D-Glucose 6-phosphate (R00959, EC 5.4.2.2). Catalysed by phosphoglucomutase: PGM1 (122480595); phosphoglucomutase / phosphopentomutase: PGM2 (122478957).

The pathway described above: Glycolysis / Gluconeogenesis - Prionailurus bengalensis (leopard cat)
KEGG pathway pbg00010
Class: Metabolism > Carbohydrate metabolism

## Modules complete in this genome
- Glycolysis, core module involving three-carbon compounds (M00002)
- Gluconeogenesis, oxaloacetate => fructose-6P (M00003)
- Glycolysis (Embden-Meyerhof pathway), glucose => pyruvate (M00001)
- Pyruvate oxidation, pyruvate => acetyl-CoA (M00307)
